Organism: Sandaracinus amylolyticus DSM 53668, genome GCF_000737325.1 (Myxococcota); 10 of 11 orthologous groups of one pathway present.

- PrsA, Phosphoribosylpyrophosphate synthetase (COG0462; EC 2.7.6.1): DB32_RS02965 (WP_075097435.1, 309 aa), DB32_RS23780 (WP_053234934.1, 311 aa), DB32_RS25895 (WP_075098016.1, 313 aa)
  D-ribose 5-phosphate + ATP = 5-phospho-alpha-D-ribose 1-diphosphate + AMP + H(+)
- HisG, ATP phosphoribosyltransferase (COG0040; EC 2.4.2.17): DB32_RS13275 (WP_240481196.1, 239 aa)
  1-(5-phospho-beta-D-ribosyl)-ATP + diphosphate = 5-phospho-alpha-D-ribose 1-diphosphate + ATP
- HisI2, Phosphoribosyl-ATP pyrophosphohydrolase (COG0140; EC 3.6.1.31): DB32_RS25920 (WP_053235320.1, 218 aa)
  1-(5-phospho-beta-D-ribosyl)-ATP + H2O = 1-(5-phospho-beta-D-ribosyl)-5'-AMP + diphosphate + H(+)
- HisI1, Phosphoribosyl-AMP cyclohydrolase (COG0139; EC 3.5.4.19): DB32_RS25920 (WP_053235320.1, 218 aa)
  1-(5-phospho-beta-D-ribosyl)-5'-AMP + H2O = 1-(5-phospho-beta-D-ribosyl)-5-[(5-phospho-beta-D-ribosylamino)methylideneamino]imidazole-4-carboxamide
- HisA, Phosphoribosylformimino-5-aminoimidazole carboxamide ribonucleotide (ProFAR) isomerase (COG0106; EC 5.3.1.16): DB32_RS18795 (WP_053233839.1, 241 aa)
  1-(5-phospho-beta-D-ribosyl)-5-[(5-phospho-beta-D-ribosylamino)methylideneamino]imidazole-4-carboxamide = 5-[(5-phospho-1-deoxy-D-ribulos-1-ylimino)methylamino]-1-(5-phospho-beta-D-ribosyl)imidazole-4-carboxamide
- HisF, Imidazole glycerol-phosphate, synthase subunit (COG0107; EC 4.3.2.10): DB32_RS18800 (WP_053233840.1, 257 aa)
  5-[(5-phospho-1-deoxy-D-ribulos-1-ylimino)methylamino]-1-(5-phospho-beta-D-ribosyl)imidazole-4-carboxamide + L-glutamine = D-erythro-1-(imidazol-4-yl)glycerol 3-phosphate + 5-amino-1-(5-phospho-beta-D-ribosyl)imidazole-4-carboxamide + L-glutamate + H(+)
- HisH, Imidazole glycerol-phosphate synthase, glutamine amidotransferase subunit (COG0118; EC 4.3.2.10): DB32_RS18790 (WP_053233838.1, 214 aa)
  5-[(5-phospho-1-deoxy-D-ribulos-1-ylimino)methylamino]-1-(5-phospho-beta-D-ribosyl)imidazole-4-carboxamide + L-glutamine = D-erythro-1-(imidazol-4-yl)glycerol 3-phosphate + 5-amino-1-(5-phospho-beta-D-ribosyl)imidazole-4-carboxamide + L-glutamate + H(+)
- HisB2, Imidazole glycerol-phosphate dehydratase (COG0131; EC 4.2.1.19): DB32_RS18785 (WP_053233837.1, 198 aa)
  D-erythro-1-(imidazol-4-yl)glycerol 3-phosphate = 3-(imidazol-4-yl)-2-oxopropyl phosphate + H2O
- HIS2, Histidinol phosphatase, PHP family (COG1387; EC 3.1.3.15): DB32_RS05495 (WP_053231371.1, 561 aa)
  L-histidinol phosphate + H2O = L-histidinol + phosphate
- HisD, Histidinol dehydrogenase (COG0141; EC 1.1.1.23): DB32_RS10005 (WP_053232198.1, 423 aa)
  L-histidinol + 2 NAD(+) + H2O = L-histidine + 2 NADH + 3 H(+)
Not found in this genome: HisB1/GmhB (COG0241)

Pathway or system: Histidine biosynthesis.
